Organism: Rattus norvegicus (translated from human by orthology)

Regulation collected from pathway and interaction resources:
1. Binding partners, no direction known: A6K998 [BioGRID, HINT, HuRI; PMID 23318452]; Yae1l1 [BioGRID, HINT, HuRI; PMID 23318452]

Target: A0A8I5ZTE9
Identifier: A0A8I5ZTE9